Organism: Brassica napus
Source: PlantRegMap
Method: promoter motif matches that lie in conserved elements or pass the FunTFBS conservation filter

Targets with a functional binding site (FunTFBS) (210):
BNAANNG28430D, BnaA03g59520D, BnaCnng00700D, BnaC09g24300D, BnaC04g05280D, BnaC08g14100D, BnaA09g52380D, BnaC04g13910D, BnaA02g19640D, BnaA10g30210D, BnaA04g04960D, BNACNNG31740D, BnaC02g01340D, BnaC05g32850D, BnaC07g30540D, BnaC02g26990D, BnaC07g34060D, BnaC01g36440D, BnaA09g23880D, BnaAnng05430D, BnaA03g24680D, BnaA03g26970D, BnaC03g06140D, BnaA01g34360D, BnaA05g12250D,
BnaA07g13200D, BnaC03g59270D, BnaA10g19790D, BnaC02g02850D, BnaA02g00840D, BnaC04g29320D, BnaC07g18440D, BnaC08g40790D, BNAA07G37970D, BnaC06g40130D, BnaA07g05240D, BnaAnng35270D, BnaA03g42900D, BnaC07g18820D, BnaC08g43460D, BnaA01g03550D, BnaC01g09650D, BnaC09g46770D, BnaA09g52940D, BNAA10G03040D, BnaC02g41030D, BnaA02g16910D, BnaA08g09840D, BnaC02g14490D, BnaA07g16940D,
BnaC04g02500D, BnaA03g59920D, BnaC08g41890D, BnaC05g45100D, BnaA04g03350D, BnaAnng07920D, BNAA06G13870D, BnaC06g26030D, BnaCnng07000D, BnaC08g15170D, BnaA03g41710D, BnaA09g39230D, BnaA09g30260D, BnaA08g31190D, BnaCnng41210D, BnaC04g54190D, BnaA10g09910D, BnaC04g10470D, BnaA05g13990D, BnaA10g26250D, BnaC08g44130D, BnaCnng61740D, BnaA08g25330D, BnaC07g34090D, BnaC07g26570D,
BnaA02g10370D, BnaA08g07920D, BnaC06g22050D, BnaA07g06000D, BnaA02g06550D, BnaC08g43730D, BnaC06g36750D, BnaC05g22710D, BnaCnng75200D, BnaC09g28880D, BnaA02g04470D, BNAC05G10150D, BnaA06g08840D, BnaC08g24280D, BnaC06g07420D, BnaA05g13150D, BnaA05g34570D, BnaC08g24270D, BnaC09g23650D, BnaC06g32860D, BnaC07g34050D, BnaA03g42890D, BnaA10g19800D, BnaA03g04610D, BnaC09g44640D,
BnaC07g25780D, BnaA07g06590D, BnaC04g35030D, BnaA06g34330D, BnaCnng61820D, BnaA02g09300D, BnaC04g54120D, BNAA03G01950D, BnaA02g31700D, BnaC03g16230D, BnaC03g74450D, BnaCnng11280D, BNAC07G08130D, BnaA05g31640D, BnaA06g08830D, BnaC03g76440D, BnaC05g38680D, BnaC04g37710D, BnaA05g19290D, BnaA05g30110D, BnaC02g27630D, BnaC04g19040D, BnaC02g03180D, BnaC04g40880D, BnaA02g21230D,
BnaA02g18700D, BnaC03g41810D, BnaC07g28360D, BnaC04g09230D, BnaAnng01520D, BnaC01g04400D, BnaA06g31770D, BnaA10g22420D, BNAA06G10780D, BnaA07g38270D, BnaC04g02530D, BNAA02G32290D, BnaC03g29820D, BnaC06g38000D, BnaC03g06130D, BnaA01g30810D, BnaC03g64420D, BnaA06g05060D, BnaC06g31510D, BNAA09G18580D, BnaC08g31020D, BnaC01g27650D, BnaA10g28740D, BnaC02g24940D, BnaA03g19330D,
BnaC09g41420D, BnaA03g45440D, BnaA10g30220D, BnaC06g27110D, BnaCnng24870D, BnaC05g23780D, BnaA08g12120D, BnaC03g07410D, BnaC02g43140D, BnaC05g38980D, BnaC06g01190D, BnaC02g38240D, BnaA09g15210D, BnaC03g61060D, BnaC05g46860D, BnaC07g38730D, BnaCnng28340D, BnaA10g22180D, BnaC02g11850D, BnaC09g39650D, BnaC07g17750D, BnaC08g32230D, BnaC07g34100D, BnaC03g50260D, BnaC05g12950D,
BnaA10g01680D, BnaA10g09370D, BnaA05g09120D, BnaCnng28330D, BnaC04g06660D, BnaCnng24950D, BnaA09g19730D, BnaA08g08120D, BnaA06g23930D, BnaA09g43380D, BnaCnng68690D, BnaCnng60960D, BnaC04g10480D, BnaC08g01210D, BnaA07g24060D, BnaCnng41050D, BnaA07g29980D, BnaA07g25980D, BnaC04g13920D, BnaC08g40800D, BnaA08g09830D, BnaC05g46690D, BnaC05g22690D, BnaA05g01500D, BnaC09g47390D,
BnaC08g43720D, BnaC05g10140D, BnaC07g07560D, BnaC08g41110D, BnaA03g59530D, BnaA10g29470D, BnaC08g05370D, BnaA06g26420D, BnaA01g16310D, BnaA04g06630D

Regulon: BnaAnng27960D targets
